Riboflavin/FAD biosynthesis in Candidatus Endomicrobium trichonymphae Rs-D17

Genome GCF_000146025.2 (Other_Bacteria); 7 of 12 orthologous groups present.

- ribA, GTP cyclohydrolase II (COG0807; EC 3.5.4.25): H0I88_RS03845 (WP_015423537.1, 403 aa)
  GTP + 4 H2O = 2,5-diamino-6-hydroxy-4-(5-phosphoribosylamino)-pyrimidine + formate + 2 phosphate + 3 H(+)
- RibD1, Diaminohydroxyphosphoribosylaminopyrimidine deaminase (COG0117; EC 3.5.4.26): H0I88_RS03855 (WP_015423539.1, 355 aa)
  2,5-diamino-6-hydroxy-4-(5-phosphoribosylamino)-pyrimidine + H2O + H(+) = 5-amino-6-(5-phospho-D-ribosylamino)uracil + NH4(+)
- RibD2, 5-amino-6-(5-phosphoribosylamino)uracil reductase (COG1985; EC 1.1.1.193): H0I88_RS03855 (WP_015423539.1, 355 aa)
  5-amino-6-(5-phospho-D-ribitylamino)uracil + NADP(+) = 5-amino-6-(5-phospho-D-ribosylamino)uracil + NADPH + H(+)
- RibB, 3,4-dihydroxy-2-butanone 4-phosphate synthase (COG0108; EC 4.1.99.12): H0I88_RS03845 (WP_015423537.1, 403 aa)
  D-ribulose 5-phosphate = (2S)-2-hydroxy-3-oxobutyl phosphate + formate + H(+)
- RibE, 6,7-dimethyl-8-ribityllumazine synthase (COG0054; EC 2.5.1.78): H0I88_RS03840 (WP_015423536.1, 153 aa)
  (2S)-2-hydroxy-3-oxobutyl phosphate + 5-amino-6-(D-ribitylamino)uracil = 6,7-dimethyl-8-(1-D-ribityl)lumazine + phosphate + 2 H2O + H(+)
- RibC, Riboflavin synthase (COG0307; EC 2.5.1.9): H0I88_RS03850 (WP_015423538.1, 205 aa)
  2 6,7-dimethyl-8-(1-D-ribityl)lumazine + H(+) = 5-amino-6-(D-ribitylamino)uracil + riboflavin
- RibF1, FAD synthase (COG0196; EC 2.7.7.2): H0I88_RS01620 (WP_015423249.1, 305 aa)
  FMN + ATP + H(+) = FAD + diphosphate
Not found in this genome: gch3 (COG2429), ArfB (COG1402), RibCA (COG1731), RifK (COG1339), RibL (COG0615)
